RNA biosynthesis > RNA polymerase II-dependent transcription > RNA polymerase-II phosphorylation/dephosphorylation > group-II phosphatase
Pisum sativum, MapMan bin assignment (PLAZA 5.0)

Identifier: 15.3.2.3
Parent bin: RNA biosynthesis > RNA polymerase II-dependent transcription > RNA polymerase-II phosphorylation/dephosphorylation

Genes assigned to this bin (2):
- Psat1g015800
- Psat4g009280
